# Bacterial chemotaxis - Oceanotoga sp. DSM 15011
KEGG pathway ocs02030
Organism: Oceanotoga sp. DSM 15011 (Prokaryotes > Bacteria > Thermotogota > Oceanotoga)
Derived from the reference map by orthology, which does not show that the pathway is active here.
Only part of this genome's gene assignments is listed here.
Class: Cellular Processes > Cell motility

Interactions and regulation (reference wiring, genes placed by orthology):
- Key: -> activation, -| inhibition, => induced expression, =| repressed expression, --- binding, -+- dissociation, ..> indirect effect, -/- lost interaction, ... state change.
- OF820_01825 [cheA]/OF820_11975 [cheA] -> OF820_01835 [cheY]/OF820_11970 [cheY]; OF820_00725 [cheB]/OF820_12000 [cheB] (phosphorylation)
- OF820_00725 [cheB]/OF820_12000 [cheB] -> OF820_01620 [mcp]/OF820_11985 [mcp] (demethylation, inhibition)
- OF820_01620 [mcp]/OF820_11985 [mcp] -> the complex of OF820_01830 [cheW]/OF820_03150 [cheW]/OF820_11980 [cheW] + OF820_01825 [cheA]/OF820_11975 [cheA]
- OF820_01835 [cheY]/OF820_11970 [cheY] ..> the complex of fliY + fliM + fliG
- OF820_01835 [cheY]/OF820_11970 [cheY] -+- cheC
- cheC --- cheD
- cheD -> OF820_01620 [mcp]/OF820_11985 [mcp]
- the complex of fliY + fliM + fliG ..> the complex of OF820_13615 [motA] + OF820_13620 [motB]
- OF820_11990 [cheR]/OF820_12330 [cheR] -> OF820_01620 [mcp]/OF820_11985 [mcp] (methylation, inhibition)
- OF820_05150 [cheX]/OF820_11940 [cheX] -| OF820_01835 [cheY]/OF820_11970 [cheY] (dephosphorylation)
- fliY -| OF820_01835 [cheY]/OF820_11970 [cheY] (dephosphorylation)
- D-Ribose -> rbsB

Genes:
- OF820_11990: protein-glutamate O-methyltransferase CheR [K00575; EC 2.1.1.80]
- OF820_12330: protein-glutamate O-methyltransferase CheR [K00575; EC 2.1.1.80]
- fliG (OF820_01735): flagellar motor switch protein FliG [K02410]
- fliM (OF820_13630): flagellar motor switch protein FliM [K02416]
- fliY (OF820_13635): flagellar motor switch phosphatase FliY [K02417]
- OF820_13615: motility protein A [K02556]
- OF820_13620: flagellar motor protein MotB [K02557]
- OF820_01620: methyl-accepting chemotaxis protein [K03406]
- OF820_11985: methyl-accepting chemotaxis protein [K03406]
- OF820_01825: chemotaxis protein CheA [K03407; EC 2.7.13.3]
- OF820_11975: chemotaxis protein CheA [K03407; EC 2.7.13.3]
- OF820_01830: chemotaxis protein CheW [K03408]
- OF820_03150: chemotaxis protein CheW [K03408]
- OF820_11980: chemotaxis protein CheW [K03408]
- OF820_05150: chemotaxis protein CheX [K03409]
- OF820_11940: chemotaxis protein CheX [K03409]
- cheC (OF820_01890): CheY-P phosphatase CheC [K03410]
- cheD (OF820_01895): chemoreceptor glutamine deamidase/glutamate methylesterase CheD [K03411; EC 3.5.1.44]
- OF820_00725: chemotaxis response regulator protein-glutamate methylesterase [K03412; EC 3.1.1.61, 3.5.1.44]
- OF820_12000: chemotaxis response regulator protein-glutamate methylesterase [K03412; EC 3.1.1.61, 3.5.1.44]
- OF820_01835: response regulator [K03413]
- OF820_11970: response regulator [K03413]
- rbsB (OF820_08520): ribose transport system substrate-binding protein [K10439]
